Folate biosynthesis - Naasia aerilata
KEGG pathway naei00790
Organism: Naasia aerilata (Prokaryotes > Bacteria > Actinomycetota > Naasia)
Genes are placed on KEGG's reference pathway by orthology. The organism may not use every step.
Only part of this genome's gene assignments is listed here.
Class: Metabolism > Metabolism of cofactors and vitamins

Reactions
  GTP => Formamidopyrimidine nucleoside triphosphate. GTP + H2O <=> Formamidopyrimidine nucleoside triphosphate (R00428, EC 3.5.4.16). Catalysed by GTP cyclohydrolase IA: GCM126_11020.
  Formamidopyrimidine nucleoside triphosphate => 2,5-Diaminopyrimidine nucleoside triphosphate. Formamidopyrimidine nucleoside triphosphate + H2O <=> 2,5-Diaminopyrimidine nucleoside triphosphate + Formate (R05046, EC 3.5.4.16). Catalysed by GTP cyclohydrolase IA: GCM126_11020.
  2,5-Diaminopyrimidine nucleoside triphosphate <=> 2,5-Diamino-6-(5'-triphosphoryl-3',4'-trihydroxy-2'-oxopentyl)-amino-4-oxopyrimidine (R05048, EC 3.5.4.16). Catalysed by GTP cyclohydrolase IA: GCM126_11020.
  2,5-Diamino-6-(5'-triphosphoryl-3',4'-trihydroxy-2'-oxopentyl)-amino-4-oxopyrimidine => 7,8-Dihydroneopterin 3'-triphosphate. 7,8-Dihydroneopterin 3'-triphosphate + H2O <=> 2,5-Diamino-6-(5'-triphosphoryl-3',4'-trihydroxy-2'-oxopentyl)-amino-4-oxopyrimidine (R04639, EC 3.5.4.16). Catalysed by GTP cyclohydrolase IA: GCM126_11020.
  Dihydropteroate => Dihydrofolate. ATP + Dihydropteroate + L-Glutamate <=> ADP + Orthophosphate + Dihydrofolate (R02237, EC 6.3.2.12, 6.3.2.17). Catalysed by dihydrofolate synthase / folylpolyglutamate synthase: GCM126_24710.
  GTP => 2,5-Diamino-6-(5-phospho-D-ribosylamino)pyrimidin-4(3H)-one. GTP + 4 H2O <=> Formate + 2,5-Diamino-6-(5-phospho-D-ribosylamino)pyrimidin-4(3H)-one + 2 Orthophosphate (R00425, EC 3.5.4.25). Catalysed by 3,4-dihydroxy 2-butanone 4-phosphate synthase / GTP cyclohydrolase II: ribBA (GCM126_17370).
  GTP => (8S)-3',8-Cyclo-7,8-dihydroguanosine 5'-triphosphate. GTP + S-Adenosyl-L-methionine + Reduced acceptor <=> (8S)-3',8-Cyclo-7,8-dihydroguanosine 5'-triphosphate + 5'-Deoxyadenosine + L-Methionine + Acceptor (R09394, EC 4.1.99.22). Catalysed by GTP 3',8-cyclase: moaA (GCM126_21490).
  (8S)-3',8-Cyclo-7,8-dihydroguanosine 5'-triphosphate => Precursor Z. (8S)-3',8-Cyclo-7,8-dihydroguanosine 5'-triphosphate + H2O <=> Precursor Z + Diphosphate (R11372, EC 4.6.1.17). Catalysed by cyclic pyranopterin monophosphate synthase: moaCB (GCM126_21520).
  Tetrahydrofolate <=> THF-L-glutamate. ATP + Tetrahydrofolate + L-Glutamate <=> ADP + Orthophosphate + THF-L-glutamate (R00942, EC 6.3.2.17). Catalysed by dihydrofolate synthase / folylpolyglutamate synthase: GCM126_24710.
  THF-polyglutamate <=> THF-polyglutamate. ATP + THF-polyglutamate(n) + L-Glutamate <=> ADP + Orthophosphate + THF-polyglutamate(n+1) (R04241, EC 6.3.2.17). Catalysed by dihydrofolate synthase / folylpolyglutamate synthase: GCM126_24710.
